# Starch and sucrose metabolism - Corynebacterium atypicum
KEGG pathway cax00500
Organism: Corynebacterium atypicum (Prokaryotes > Bacteria > Actinomycetota > Corynebacterium)
Projected from a reference pathway through KEGG orthologs, so not all of it need apply to this organism.
Class: Metabolism > Carbohydrate metabolism

Trehalose biosynthesis, D-glucose-1P => trehalose (module M00565, partly present):
Step 1: D-Glucose 1-phosphate => ADP-glucose. ATP + D-Glucose 1-phosphate <=> Diphosphate + ADP-glucose (R00948, EC 2.7.7.27). Catalysed by glucose-1-phosphate adenylyltransferase: CATYP_06795.
Step 2: ADP-glucose => Amylose. Reaction R02421. No gene is listed for this step.
Step 3: Amylose <=> Starch (R02110, EC 2.4.1.18). Catalysed by 1,4-alpha-glucan branching enzyme: CATYP_06325.
Step 4: Starch => Maltodextrin. Reaction R11261. No gene is listed for this step.
Step 5: Maltodextrin <=> 1-alpha-D-[(1->4)-alpha-D-Glucosyl](n-1)-alpha-D-glucopyranoside (R01824, EC 5.4.99.15). Catalysed by (1->4)-alpha-D-glucan 1-alpha-D-glucosylmutase: CATYP_07150.
Step 6: 1-alpha-D-[(1->4)-alpha-D-Glucosyl](n-1)-alpha-D-glucopyranoside => alpha,alpha-Trehalose. Reaction R11256. No gene is listed for this step.

Further reactions:
* D-Glucose 1-phosphate => UDP-glucose. UTP + D-Glucose 1-phosphate <=> Diphosphate + UDP-glucose (R00289, EC 2.7.7.9). Catalysed by UTP--glucose-1-phosphate uridylyltransferase: CATYP_03345.
* Starch => D-Glucose 1-phosphate. Starch + Orthophosphate <=> Amylose + D-Glucose 1-phosphate (R02111, EC 2.4.1.1). Catalysed by 4-alpha-glucanotransferase: CATYP_07870.
* D-Glucose 1-phosphate <=> D-Glucose 6-phosphate (R08639, EC 5.4.2.2). Catalysed by phosphoglucomutase: CATYP_08600.
* D-Glucose => D-Glucose 6-phosphate. ATP + D-Glucose <=> ADP + D-Glucose 6-phosphate (R00299, EC 2.7.1.2). Catalysed by glucokinase: CATYP_07430.
* D-Glucose 6-phosphate <=> D-Fructose 6-phosphate (R00771, EC 5.3.1.9). Catalysed by glucose-6-phosphate isomerase: CATYP_03235.
* alpha,alpha'-Trehalose 6-phosphate => alpha,alpha-Trehalose. alpha,alpha'-Trehalose 6-phosphate + H2O <=> alpha,alpha-Trehalose + Orthophosphate (R02778, EC 3.1.3.12). Catalysed by trehalose 6-phosphate phosphatase: CATYP_08925.
* D-Glucose 1-phosphate + ADP-glucose => alpha-Maltose 1-phosphate. ADP-glucose + D-Glucose 1-phosphate <=> ADP + alpha-Maltose 1-phosphate (R11530, EC 2.4.1.342). Catalysed by alpha-maltose-1-phosphate synthase: CATYP_06800.
* alpha-Maltose 1-phosphate => Amylose. alpha-Maltose 1-phosphate + Amylose(n) <=> Orthophosphate + Amylose(n+2) (R09994, EC 2.4.99.16). Catalysed by starch synthase (maltosyl-transferring): CATYP_06320.
* Cellobiose => D-Glucose. Cellobiose + H2O <=> 2 D-Glucose (R00306, EC 3.2.1.21). Catalysed by beta-glucosidase: CATYP_01435.
* Cellodextrin => Cellobiose + D-Glucose. Cellodextrin + (n-2) H2O <=> (n-2) D-Glucose + Cellobiose (R02887, EC 3.2.1.21). Catalysed by beta-glucosidase: CATYP_01435.
* Maltose => D-Glucose + Amylose. Amylose + n D-Glucose <=> n Maltose (R05196, EC 2.4.1.25). Catalysed by 4-alpha-glucanotransferase: CATYP_07870.
* Maltose => alpha-Maltose 1-phosphate. ATP + Maltose <=> ADP + alpha-Maltose 1-phosphate (R09945, EC 2.7.1.175). Catalysed by maltokinase: CATYP_07890.
* Sucrose => D-Glucose + D-Fructose. Sucrose + H2O <=> D-Fructose + D-Glucose (R00801, EC 3.2.1.26). Catalysed by beta-fructofuranosidase: CATYP_09300.
* D-Fructose => D-Fructose 6-phosphate. ATP + D-Fructose <=> ADP + D-Fructose 6-phosphate (R00760, EC 2.7.1.4). Catalysed by fructokinase: CATYP_02035.
* Sucrose 6-phosphate => D-Fructose + D-Glucose 6-phosphate. Sucrose 6-phosphate + H2O <=> D-Fructose + D-Glucose 6-phosphate (R03921, EC 3.2.1.26). Catalysed by beta-fructofuranosidase: CATYP_09300.
* beta-D-Glucoside => D-Glucose. beta-D-Glucoside + H2O <=> D-Glucose + ROH (R03527, EC 3.2.1.21). Catalysed by beta-glucosidase: CATYP_01435.
